Lysine degradation in Aeromonas bestiarum
Subsystem of Aeromonas_bestiarum_S6_bc6__testmultiplegenomes_RAST_fbamodel_SEED_model (TheMEMOLab/SalmonMicrobialGenomeAtlas_SMGA), a genome-scale metabolic model of Aeromonas bestiarum. It holds 3 reactions and 3 genes.
The model file names no subsystems; reactions are grouped by the subsystem or pathway that their identifiers have in BiGG, VMH, KEGG or MetaCyc, so a group may be only a fragment of its pathway.

1. Butanoyl-CoA:(acceptor) 2,3-oxidoreductase, EC 1.3.1.44, 1.3.8.1
   NADH + H+ + Crotonyl-CoA → NAD + Butyryl-CoA  (cytosol_0)
   Genes: Aeromonas_bestiarum_S6_bc6__testmultiplegenomes.RAST.CDS.866 or Aeromonas_bestiarum_S6_bc6__testmultiplegenomes.RAST.CDS.3705

2. L lysine carboxy lyase cadaverine forming, EC 4.1.1.18
   L-Lysine + H+ → CO2 + Cadaverine  (cytosol_0)
   Genes: Aeromonas_bestiarum_S6_bc6__testmultiplegenomes.RAST.CDS.146

3. 6-Amino-2-oxohexanoate cyclation
   2-Oxo-6-aminocaproate → H2O + H+ + delta1-Piperideine-2-carboxylate  (cytosol_0)
   Genes: unknown gene